Phytohormone action > signalling peptides > CRP (cysteine-rich-peptide) category > EC1-peptide activity > EC1-precursor polypeptide
Brachypodium distachyon, MapMan bin assignment (PLAZA 5.0)

Identifier: 11.10.2.5.1
Parent bin: Phytohormone action > signalling peptides > CRP (cysteine-rich-peptide) category > EC1-peptide activity

Genes assigned to this bin (4):
- LOC100836522 (egg cell-secreted protein 1.1)
- LOC106866282 (egg cell-secreted protein 1.3-like)
- LOC100824523 (egg cell-secreted protein 1.2)
- LOC112268673 (egg cell-secreted protein 1.2-like)
